One subsystem of EMBL GEMs Anaerorhabdus furcosa ATCC 25662, a genome-scale metabolic model of Anaerorhabdus furcosa ATCC 25662: 31 reactions.
The model file names no subsystems; reactions are grouped by the subsystem or pathway that their identifiers have in BiGG, VMH, KEGG or MetaCyc, so a group may be only a fragment of its pathway.

- 4-Aminobutanoate [extracellular space] ⇌ 4-Aminobutanoate [periplasm]. 4-aminobutyrate transport via diffusion (extracellular to periplasm), no gene assigned.
- N-Acetylmuramate [extracellular space] → N-Acetylmuramate [periplasm]. N-acetylmuramate transport via diffusion (extracellular to periplasm), no gene assigned.
- N-Acetyl-D-glucosamine(anhydrous)N-Acetylmuramic acid [extracellular space] ⇌ N-Acetyl-D-glucosamine(anhydrous)N-Acetylmuramic acid [periplasm]. GlcNAc-anhMurNAc transport via diffusion (extracellular to periplasm), no gene assigned.
- L-Arginine [extracellular space] ⇌ L-Arginine [periplasm]. L-arginine transport via diffusion (extracellular to periplasm), no gene assigned.
- Calcium [extracellular space] ⇌ Calcium [periplasm]. Calcium (Ca+2) transport via diffusion (extracellular to periplasm) (EC 3.6.3.8), no gene assigned.
- Cadmium [extracellular space] ⇌ Cadmium [periplasm]. Cadmium (Cd+2) transport via diffusion (extracellular to periplasm), no gene assigned.
- Chloride [extracellular space] ⇌ Chloride [periplasm]. Chloride (Cl-1) transport via diffusion (extracellular to periplasm), no gene assigned.
- Co2+ [extracellular space] ⇌ Co2+ [periplasm]. Cobalt (Co+2) transport via diffusion (extracellular to periplasm), no gene assigned.
- L-Carnitine [extracellular space] ⇌ L-Carnitine [periplasm]. L-carnitine transport via diffusion (extracellular to periplasm), no gene assigned.
- Cu2+ [extracellular space] ⇌ Cu2+ [periplasm]. Copper (Cu+2) transport via diffusion (extracellular to periplasm), no gene assigned.
- L-Cysteine [extracellular space] ⇌ L-Cysteine [periplasm]. L-cysteine transport via diffusion (extracellular to periplasm), no gene assigned.
- D-Alanine [extracellular space] ⇌ D-Alanine [periplasm]. D-Alanine transport via diffusion (extracellular to periplasm), no gene assigned.
- D Arabinose [extracellular space] ⇌ D Arabinose [periplasm]. D-arabinose transport via diffusion (extracellular to periplasm), no gene assigned.
- Fe2+ [extracellular space] ⇌ Fe2+ [periplasm]. Iron (II) transport via diffusion (extracellular to periplasm), no gene assigned.
- D-Galactose [extracellular space] ⇌ D-Galactose [periplasm]. D-galactose transport via diffusion (extracellular to periplasm), no gene assigned.
- Gamma-butyrobetaine [extracellular space] ⇌ Gamma-butyrobetaine [periplasm]. Gamma-butyrobetaine transport via diffusion (extracellular to periplasm), no gene assigned.
- D-Glucose [extracellular space] ⇌ D-Glucose [periplasm]. Glucose transport via diffusion (extracellular to periplasm), no gene assigned.
- D-Glucuronate [extracellular space] ⇌ D-Glucuronate [periplasm]. D-glucuronat transport via diffusion (extracellular to periplasm), no gene assigned.
- L-Glutamate [extracellular space] ⇌ L-Glutamate [periplasm]. L-glutamate transport via diffusion (extracellular to periplasm), no gene assigned.
- H2O [extracellular space] ⇌ H2O [periplasm]. H2O transport via diffusion (extracellular to periplasm), spontaneous (no gene).
- L-Lysine [extracellular space] ⇌ L-Lysine [periplasm]. L-lysine transport via diffusion (extracellular to periplasm), no gene assigned.
- Methanol [extracellular space] ⇌ Methanol [periplasm]. Methanol transport via diffusion (extracellular to periplasm), no gene assigned.
- Magnesium [extracellular space] ⇌ Magnesium [periplasm]. Magnesium (Mg+2) transport via diffusion (extracellular to periplasm), no gene assigned.
- Mn2+ [extracellular space] ⇌ Mn2+ [periplasm]. Manganese (Mn+2) transport via diffusion (extracellular to periplasm), no gene assigned.
- Ammonium [extracellular space] ⇌ Ammonium [periplasm]. Ammonia transport via diffusion (extracellular to periplasm), spontaneous (no gene).
- Nitrite [extracellular space] ⇌ Nitrite [periplasm]. Nitrite transport via diffusion (extracellular to periplasm), no gene assigned.
- Pyruvate [extracellular space] ⇌ Pyruvate [periplasm]. Pyruvate transport via diffusion (extracellular to periplasm), no gene assigned.
- D-Ribose [extracellular space] ⇌ D-Ribose [periplasm]. Ribose transport via diffusion (extracellular to periplasm), no gene assigned.
- Sucrose [extracellular space] ⇌ Sucrose [periplasm]. Sucrose transport transport via diffusion (extracellular to periplasm), no gene assigned.
- Sucrose [periplasm] → Sucrose [cytosol]. Sucrose transport via permease, no gene assigned.
- L-Xylulose [extracellular space] ⇌ L-Xylulose [periplasm]. L-xylulose transport via diffusion (extracellular to periplasm), no gene assigned.

Subsystem: Transport, Outer Membrane Porin